Organism: Citrus clementina
Source: MapMan bin assignment (PLAZA 5.0)

Genes assigned to this bin (1):
- LOC18052195 (putative pentatricopeptide repeat-containing protein At5g09950)

MapMan bin: RNA processing > organelle machinery > RNA modification > C-to-U RNA editing > PPR-type RNA editing factor activities > RNA editing factor (MEF7)
Identifier: 16.11.3.3.4.5
Parent bin: RNA processing > organelle machinery > RNA modification > C-to-U RNA editing > PPR-type RNA editing factor activities
